L-serine biosynthesis in Amycolatopsis echigonensis

Class: Amino-acid biosynthesis. Proteins placed by automatic annotation (unreviewed entries).

Sub-pathway: L-serine from 3-phospho-D-glycerate
Step 1 of 3: phosphoglycerate dehydrogenase (EC 1.1.1.95); 2-oxoglutarate reductase (EC 1.1.1.399). Genes: ATK30_1982 (A0A2N3WBG9)
  (2R)-3-phosphoglycerate + NAD(+) = 3-phosphooxypyruvate + NADH + H(+) [RHEA:12641]
  (R)-2-hydroxyglutarate + NAD(+) = 2-oxoglutarate + NADH + H(+) [RHEA:49612]
Step 2 of 3: phosphoserine transaminase (EC 2.6.1.52). Genes: serC (ATK30_4646, A0A2N3WIU9)
  O-phospho-L-serine + 2-oxoglutarate = 3-phosphooxypyruvate + L-glutamate [RHEA:14329]
  4-(phosphooxy)-L-threonine + 2-oxoglutarate = (R)-3-hydroxy-2-oxo-4-phosphooxybutanoate + L-glutamate [RHEA:16573]
Step 3 of 3: phosphoserine phosphatase (EC 3.1.3.3). Genes: ATK30_5760 (A0A2N3WLX9)
  O-phospho-L-serine + H2O = L-serine + phosphate [RHEA:21208]
  O-phospho-D-serine + H2O = D-serine + phosphate [RHEA:24873]
